Organism: Malus domestica
Source: MapMan bin assignment (PLAZA 5.0)

Genes assigned to this bin (2):
- MD03G1225500
- MD11G1246200

MapMan bin: Solute transport > carrier-mediated transport > choline transporter (CHER/CTL1)
Identifier: 24.2.25
Parent bin: Solute transport > carrier-mediated transport
